Photosystem I in Zhongshania aliphaticivorans SM-2

Genome GCF_001586255.1 (Gammaproteobacteria); 1 of 17 orthologous groups present.

- Ycf37, Photosystem I assembly protein Ycf37, contains TPR repeats (COG5714): AZF00_RS16500 (WP_008252307.1, 460 aa)
Not found in this genome: PsaA (COG5701), PsaB (COG5702), PsaC (COG5703), PsaD (COG5704), PsaE (COG5705), PsaF (COG5706), PsaI (COG5707), PsaJ (COG5708), PsaK (COG5709), PsaL (COG5710), PsaM (COG5711), Ycf4 (COG5712), Ycf3 (COG5713), Ycf33 (COG5715), LHCA5 (COG5743), PsaX (COG5745)
